Organism: Hoylesella saccharolytica F0055. Proteins placed by automatic annotation (unreviewed entries).

Sub-pathway: XMP from xanthine
Step 1 of 1: xanthine phosphoribosyltransferase (EC 2.4.2.22). Genes: xpt (HMPREF9151_02293, L1N175)
  XMP + diphosphate = xanthine + 5-phospho-alpha-D-ribose 1-diphosphate [RHEA:10800]

Pathway: XMP biosynthesis via salvage pathway (purine metabolism) in Hoylesella saccharolytica F0055.
